A KEGG organism pathway
Organism: Methylobacterium radiotolerans (Prokaryotes > Bacteria > Alphaproteobacteria > Methylobacterium)
Genes are placed on KEGG's reference pathway by orthology. The organism may not use every step.

Genes:
Mrad2831_R0013: 16S ribosomal RNA [K01977]
Mrad2831_R0029: 16S ribosomal RNA [K01977]
Mrad2831_R0044: 16S ribosomal RNA [K01977]
Mrad2831_R0051: 16S ribosomal RNA [K01977]
Mrad2831_R0073: 16S ribosomal RNA [K01977]
Mrad2831_R0076: 16S ribosomal RNA [K01977]
Mrad2831_R0016: 23S ribosomal RNA [K01980]
Mrad2831_R0026: 23S ribosomal RNA [K01980]
Mrad2831_R0041: 23S ribosomal RNA [K01980]
Mrad2831_R0054: 23S ribosomal RNA [K01980]
Mrad2831_R0074: 23S ribosomal RNA [K01980]
Mrad2831_R0077: 23S ribosomal RNA [K01980]
Mrad2831_R0017: 5S ribosomal RNA [K01985]
Mrad2831_R0025: 5S ribosomal RNA [K01985]
Mrad2831_R0040: 5S ribosomal RNA [K01985]
Mrad2831_R0055: 5S ribosomal RNA [K01985]
Mrad2831_R0075: 5S ribosomal RNA [K01985]
Mrad2831_R0078: 5S ribosomal RNA [K01985]
Mrad2831_2446: ribosomal protein S1 [K02945]
Mrad2831_3450: ribosomal protein S2 [K02967]
Mrad2831_2224: ribosomal protein S3 [K02982]
Mrad2831_1740: RNA-binding S4 domain protein [K02986]
Mrad2831_2201: ribosomal protein S5 [K02988]
Mrad2831_5421: ribosomal protein S6 [K02990]
Mrad2831_2214: ribosomal protein S7 [K02992]
Mrad2831_2204: ribosomal protein S8 [K02994]
Mrad2831_1179: ribosomal protein S9 [K02996]
Mrad2831_2217: ribosomal protein S10 [K02946]
Mrad2831_2193: ribosomal protein S11 [K02948]
Mrad2831_2213: ribosomal protein S12 [K02950]
Mrad2831_2194: ribosomal protein S13 [K02952]
Mrad2831_2205: ribosomal protein S14 [K02954]
Mrad2831_0940: ribosomal protein S15 [K02956]
Mrad2831_3616: ribosomal protein S16 [K02959]
Mrad2831_2227: ribosomal protein S17 [K02961]
Mrad2831_5420: ribosomal protein S18 [K02963]
Mrad2831_2222: ribosomal protein S19 [K02965]
Mrad2831_0001: ribosomal protein S20 [K02968]
Mrad2831_5536: ribosomal protein S21 [K02970]
Mrad2831_3843: ribosomal protein L1 [K02863]
Mrad2831_2221: ribosomal protein L2 [K02886]
Mrad2831_2218: ribosomal protein L3 [K02906]
Mrad2831_2219: ribosomal protein L4/L1e [K02926]
Mrad2831_2206: ribosomal protein L5 [K02931]
Mrad2831_2203: ribosomal protein L6 [K02933]
Mrad2831_5418: ribosomal protein L9 [K02939]
Mrad2831_3841: ribosomal protein L10 [K02864]
Mrad2831_3844: ribosomal protein L11 [K02867]
Mrad2831_3840: ribosomal protein L7/L12 [K02935]
Mrad2831_1178: ribosomal protein L13 [K02871]
Mrad2831_2208: ribosomal protein L14 [K02874]
Mrad2831_2199: ribosomal protein L15 [K02876]
Mrad2831_2225: ribosomal protein L16 [K02878]
Mrad2831_2190: ribosomal protein L17 [K02879]
Mrad2831_2202: ribosomal protein L18 [K02881]
Mrad2831_0956: ribosomal protein L19 [K02884]
Mrad2831_3153: ribosomal protein L20 [K02887]
Mrad2831_0108: ribosomal protein L21 [K02888]
Mrad2831_2223: ribosomal protein L22 [K02890]
Mrad2831_2220: Ribosomal protein L25/L23 [K02892]
Mrad2831_2207: ribosomal protein L24 [K02895]
Mrad2831_3946: ribosomal 5S rRNA E-loop binding protein Ctc/L25/TL5 [K02897]
Mrad2831_0107: ribosomal protein L27 [K02899]
Mrad2831_3701: ribosomal protein L28 [K02902]
Mrad2831_2226: ribosomal protein L29 [K02904]
Mrad2831_2200: ribosomal protein L30 [K02907]
Mrad2831_5368: ribosomal protein L31 [K02909]
Mrad2831_5115: ribosomal protein L32 [K02911]
Mrad2831_3576: ribosomal protein L33 [K02913]
Mrad2831_3505: ribosomal protein L34 [K02914]
Mrad2831_3152: ribosomal protein L35 [K02916]
Mrad2831_0131: ribosomal protein L36 [K02919]

Name of this pathway: Ribosome - Methylobacterium radiotolerans
KEGG pathway mrd03010
Class: Genetic Information Processing > Translation
